EMBL GEMs Rhodanobacter fulvus Jip2: Reactions with no subsystem
Organism: Rhodanobacter fulvus Jip2
20 reactions and 12 genes.

1. Arsenate reductase (thioredoxin) (ASR2), EC 1.20.4.4
   Arsenate + Reduced thioredoxin => Arsenite + H2O + Oxidized thioredoxin  (cytosol)
   Genes: WP_040671266.1

2. 3 hydroxyacyl CoA dehydratase  3 hydroxydodecanoyl CoA (ECOAH5_2)
   (S)-3-Hydroxydodecanoyl-CoA <=> H2O + Trans Dodec 2 enoyl CoA  (cytosol)

3. NAD(P)H-flavin oxidoreductase (FLDO), EC 1.5.1.39
   Reduced FMN + NADP+ => FMN + H+ + NADPH  (cytosol)
   Genes: WP_007081065.1

4. Glutaredoxin reductase (GRXR), EC 1.8.4.2
   Glutaredoxin (oxidized) + 2 Reduced glutathione => Glutaredoxin (reduced) + Oxidized glutathione  (cytosol)
   Genes: WP_007082660.1 or WP_040671014.1

5. Glutathione peroxidase (GTHPe_1)
   Oxidized glutathione + 2 H2O <=> 2 Reduced glutathione + Hydrogen peroxide  (extracellular space)
   Genes: WP_007079838.1

6. 3 hydroxyacyl CoA dehydrogenase  acetoacetyl CoA (HACD1_2)
   Acetoacetyl-CoA + H+ + NADH <=> NAD+ + S 3 Hydroxybutyryl CoA  (cytosol)
   Genes: WP_007080983.1

7. 3 hydroxyacyl CoA dehydratase  3 hydroxybutanoyl CoA (ECOAH1_2)
   S 3 Hydroxybutyryl CoA <=> Crotonoyl-CoA + H2O  (cytosol)

8. Acetohydroxy acid isomeroreductase (KARA1i), EC 1.1.1.86
   (S)-2-Acetolactate + H+ + NADPH => (R)-2,3-Dihydroxy-3-methylbutanoate + NADP+  (cytosol)
   Genes: WP_007081399.1

9. 3-ketoacyl-CoA thiolase (KAT2), EC 2.3.1.9
   3-Oxohexanoyl-CoA + CoA => Acetyl-CoA + Butanoyl-CoA  (cytosol)
   Genes: WP_007081939.1 or WP_007082548.1

10. Hydroxymethylglutaryl CoA synthase (ir) (HMGCOASi), EC 2.3.3.10
   Acetoacetyl-CoA + Acetyl-CoA + H2O => CoA + H+ + Hydroxymethylglutaryl CoA  (cytosol)

11. 3-ketoacyl-CoA thiolase (KAT3), EC 2.3.1.9
   3-Oxooctanoyl-CoA + CoA => Acetyl-CoA + Hexanoyl-CoA (n-C6:0CoA)  (cytosol)
   Genes: WP_007082548.1

12. 3-ketoacyl-CoA thiolase (KAT4), EC 2.3.1.9
   3-Oxodecanoyl-CoA + CoA => Acetyl-CoA + Octanoyl-CoA (n-C8:0CoA)  (cytosol)
   Genes: WP_007082548.1

13. 3-ketoacyl-CoA thiolase (KAT5), EC 2.3.1.9
   3-Oxododecanoyl-CoA + CoA => Acetyl-CoA + Decanoyl-CoA (n-C10:0CoA)  (cytosol)
   Genes: WP_007082548.1

14. 3-ketoacyl-CoA thiolase (KAT6), EC 2.3.1.9
   3-Oxotetradecanoyl-CoA + CoA => Acetyl-CoA + Dodecanoyl-CoA (n-C12:0CoA)  (cytosol)
   Genes: WP_007082548.1

15. 3-ketoacyl-CoA thiolase (KAT7), EC 2.3.1.9
   3-Oxohexadecanoyl-CoA + CoA => Acetyl-CoA + Tetradecanoyl-CoA (n-C14:0CoA)  (cytosol)
   Genes: WP_007082548.1

16. Succinyldiaminopimelate transaminase (SDPTAi), EC 2.6.1.17
   L-Glutamate + N-Succinyl-2-L-amino-6-oxoheptanedioate => 2-Oxoglutarate + N-Succinyl-LL-2,6-diaminoheptanedioate  (cytosol)
   Genes: WP_007081078.1

17. Xylose isomerase (XYLI2i), EC 5.3.1.5
   D-Fructose => D-Glucose  (cytosol)
   Genes: WP_007081503.1

18. Cystathionine g lyase (CYSTGL_1)
   H2O + L Cystathionine => 2-Oxobutanoate + L-Cysteine + Ammonium  (cytosol)
   Genes: WP_007080262.1

19. O succinylhomoserine lyase  L cysteine (SHSL1_1)
   L-Cysteine + O-Succinyl-L-homoserine => H+ + Succinate + L Cystathionine  (cytosol)

20. Biomass reaction (Growth)
   0.000215957 10-Formyltetrahydrofolate + 0.497466 L-Alanine + 0.000215957 S-Adenosyl-L-methionine + 0.286451 L-Arginine + 0.233442 L-Asparagine + 0.233442 L-Aspartate + 52.4155 ATP + 0.00504062 Calcium + 0.00504062 Chloride + 0.000557809 CoA + 9.68419e-05 Co2+ + 0.129292 CTP + 0.000686609 Cu2+ + 0.0886878 L-Cysteine + 0.0253397 DATP + 0.0261638 DCTP + 0.0261638 DGTP + 0.0253397 DTTP + 0.000215957 FAD + 0.00650293 Fe2+ + 0.00756142 Fe3+ + 0.254849 L-Glutamine + 0.254849 L-Glutamate + 0.59329 Glycine + 0.208303 GTP + 47.0666 H2O + 0.0917461 L-Histidine + 0.281354 L-Isoleucine + 0.189029 Potassium + 0.436303 L-Leucine + 0.332324 L-Lysine + 0.148832 L-Methionine + 0.00840103 Magnesium + 0.000215957 5,10-Methylenetetrahydrofolate + 0.000669178 Mn2+ + 9.68419e-05 Menaquinol 8 + 0.00177318 NAD+ + 0.000432883 NADP+ + 0.179414 L-Phenylalanine + 0.214074 L-Proline + 0.000215957 Pyridoxal 5'-phosphate + 0.000215957 Riboflavin + 0.208977 L-Serine + 0.004201 Sulfate + 0.000215957 5,6,7,8-Tetrahydrofolate + 0.000215957 Thiamine diphosphate + 0.245675 L-Threonine + 0.0550478 L-Tryptophan + 0.133541 L-Tyrosine + 0.0968419 Undecaprenyl-diphospho-N-acetylmuramoyl-(N-acetylglucosamine)-L-ala-D-glu-meso-2,6-diaminopimeloyl-D-ala-D-ala + 0.139553 UTP + 0.409798 L-Valine + 0.000330231 Zinc => 52.2462 ADP + 52.2462 H+ + 52.242 Phosphate + 0.749462 Diphosphate  (cytosol)